Arginine biosynthesis - Solanum tuberosum (potato)
KEGG pathway sot00220
Organism: Solanum tuberosum (potato) (Eukaryotes > Plants > Eudicots > Nightshade family)
Derived from the reference map by orthology, which does not show that the pathway is active here.
Class: Metabolism > Amino acid metabolism

Ornithine biosynthesis, glutamate => ornithine (module M00028, complete in this genome)
(1) L-Glutamate => N-Acetyl-L-glutamate. Acetyl-CoA + L-Glutamate <=> CoA + N-Acetyl-L-glutamate (R00259, EC 2.3.1.1). Catalysed by glutamate N-acetyltransferase / amino-acid N-acetyltransferase: 102586102; amino-acid N-acetyltransferase: 102598178, 102590492.
(2) N-Acetyl-L-glutamate => N-Acetyl-L-glutamate 5-phosphate. ATP + N-Acetyl-L-glutamate <=> ADP + N-Acetyl-L-glutamate 5-phosphate (R02649, EC 2.7.2.8). Catalysed by acetylglutamate kinase: 102589347.
(3) N-Acetyl-L-glutamate 5-phosphate => N-Acetyl-L-glutamate 5-semialdehyde. N-Acetyl-L-glutamate 5-semialdehyde + Orthophosphate + NADP+ <=> N-Acetyl-L-glutamate 5-phosphate + NADPH + H+ (R03443, EC 1.2.1.38). Catalysed by N-acetyl-gamma-glutamyl-phosphate reductase: 102583061.
(4) N-Acetyl-L-glutamate 5-semialdehyde => N-Acetylornithine. N-Acetylornithine + 2-Oxoglutarate <=> N-Acetyl-L-glutamate 5-semialdehyde + L-Glutamate (R02283, EC 2.6.1.11). Catalysed by acetylornithine aminotransferase: 102578694.
(5) N-Acetylornithine => L-Ornithine. N-Acetylornithine + H2O <=> Acetate + L-Ornithine (R00669, EC 3.5.1.14, 3.5.1.16). Catalysed by acetylornithine deacetylase: 102596243, 102595902, 102596574; aminoacylase: 102590216, 102593106. Alternatively: N-Acetylornithine + L-Glutamate <=> L-Ornithine + N-Acetyl-L-glutamate (R02282, EC 2.3.1.35). Catalysed by glutamate N-acetyltransferase / amino-acid N-acetyltransferase: 102586102.

Arginine biosynthesis, ornithine => arginine (module M00844, complete in this genome)
(1) Carbamoyl phosphate + L-Ornithine => L-Citrulline. Carbamoyl phosphate + L-Ornithine <=> Orthophosphate + L-Citrulline (R01398, EC 2.1.3.3). Catalysed by ornithine carbamoyltransferase: 102591304, 102598576.
(2) L-Citrulline + L-Aspartate => N-(L-Arginino)succinate. ATP + L-Citrulline + L-Aspartate <=> AMP + Diphosphate + N-(L-Arginino)succinate (R01954, EC 6.3.4.5). Catalysed by argininosuccinate synthase: 102596102.
(3) N-(L-Arginino)succinate => L-Arginine + Fumarate. N-(L-Arginino)succinate <=> Fumarate + L-Arginine (R01086, EC 4.3.2.1). Catalysed by argininosuccinate lyase: 102578683.

Ornithine-ammonia cycle (module M00978, partly present)
(1) Ammonia => L-Glutamine. ATP + L-Glutamate + Ammonia <=> ADP + Orthophosphate + L-Glutamine (R00253, EC 6.3.1.2). Catalysed by glutamine synthetase: 102595201, 102596495, 102595103, gln (102603663), gln (102596783).
(2) L-Glutamine => Carbamoyl phosphate. 2 ATP + L-Glutamine + HCO3- + H2O <=> 2 ADP + Orthophosphate + L-Glutamate + Carbamoyl phosphate (R00575, EC 6.3.5.5). Catalysed by carbamoyl-phosphate synthase large subunit: 102581397; carbamoyl-phosphate synthase small subunit: 102604705, 102589678.
(3) Carbamoyl phosphate => L-Citrulline. Reaction R01398 (102591304, 102598576), as in step 1 of module M00844.
(4) L-Citrulline => N-(L-Arginino)succinate. Reaction R01954 (102596102), as in step 2 of module M00844.
(5) N-(L-Arginino)succinate => L-Arginine. Reaction R01086 (102578683), as in step 3 of module M00844.
(6) L-Arginine => CO2 + Ammonia. Reaction R13308. No gene is listed for this step.

Further reactions
N-Acetyl-L-citrulline => L-Citrulline. N-Acetyl-L-citrulline + H2O <=> Acetate + L-Citrulline (R09107, EC 3.5.1.16). Catalysed by acetylornithine deacetylase: 102596243, 102595902, 102596574.
L-Arginine => L-Ornithine + Urea. L-Arginine + H2O <=> L-Ornithine + Urea (R00551, EC 3.5.3.1). Catalysed by arginase: 102601935, 102601598.
L-Glutamate <=> Ammonia. L-Glutamate + NAD+ + H2O <=> 2-Oxoglutarate + Ammonia + NADH + H+ (R00243, EC 1.4.1.3). Catalysed by glutamate dehydrogenase (NAD(P)+): 102585678, 102586580, 102599312, 102589055.
L-Glutamate <=> Ammonia. L-Glutamate + NADP+ + H2O <=> 2-Oxoglutarate + Ammonia + NADPH + H+ (R00248, EC 1.4.1.3, 1.4.1.4). Catalysed by glutamate dehydrogenase (NAD(P)+): 102585678, 102586580, 102599312, 102589055; glutamate dehydrogenase (NADP+): 102590630.
L-Arginine <=> L-Citrulline. 2 L-Arginine + 4 Oxygen + 3 NADPH + 3 H+ <=> 2 Nitric oxide + 2 L-Citrulline + 3 NADP+ + 4 H2O (R00557, EC 1.14.13.39). Catalysed by nitric oxide-associated protein 1, plant: 102577659.
L-Glutamine => Ammonia. L-Glutamine + H2O <=> L-Glutamate + Ammonia (R00256, EC 6.3.5.5). Catalysed by carbamoyl-phosphate synthase large subunit: 102581397; carbamoyl-phosphate synthase small subunit: 102604705, 102589678.
Urea => Ammonia + HCO3-. Urea + 2 H2O <=> HCO3- + 2 Ammonia (R13420, EC 3.5.1.5). Catalysed by urease: ure (102582144).
2-Oxoglutarate => L-Glutamate. L-Alanine + 2-Oxoglutarate <=> Pyruvate + L-Glutamate (R00258, EC 2.6.1.2). Catalysed by alanine transaminase: 102601418, 102588758; glutamate--glyoxylate aminotransferase: 102586190, 102591453.
2-Oxoglutarate => L-Glutamate. L-Aspartate + 2-Oxoglutarate <=> Oxaloacetate + L-Glutamate (R00355, EC 2.6.1.1). Catalysed by aspartate aminotransferase, chloroplastic: 102605614; aspartate aminotransferase, cytoplasmic: 102579446, 102589321; aspartate aminotransferase, mitochondrial: 102591539, 102605189.

Compounds on the reference map, across all species
CO2; Ammonia; L-Glutamate; 2-Oxoglutarate; L-Aspartate; L-Arginine; L-Glutamine; L-Ornithine; Urea; Fumarate; Carbamoyl phosphate; L-Citrulline; N-Acetylornithine; N-Acetyl-L-glutamate; Urea-1-carboxylate; N-Acetyl-L-glutamate 5-semialdehyde; N-(L-Arginino)succinate; N-Acetyl-L-glutamate 5-phosphate; N-Acetyl-L-citrulline; LysW-L-glutamate; LysW-L-glutamyl 5-phosphate; LysW-L-glutamate 5-semialdehyde; LysW-L-ornithine

Modules complete in this genome
Ornithine biosynthesis, glutamate => ornithine (M00028)
Arginine biosynthesis, ornithine => arginine (M00844)

Related pathways
Citrate cycle (TCA cycle); Pyrimidine metabolism; Alanine, aspartate and glutamate metabolism; Arginine and proline metabolism; D-Amino acid metabolism; Nitrogen metabolism
